Organism: Mus musculus (translated from human by orthology)
Modification: phosphorylation
Evidence: text mining, prediction, high-throughput screens or automatic expansion of pathway diagrams; not curated as such by hand; the effect may be indirect

Proteins and sites reported downstream:
Stat1: Tyr701 [Sparser; PMID 22306001]; Ser727 [RLIMS-P; PMID 22435755]
Stat2: Tyr689 [Sparser; PMID 22306001]

Upstream protein: Ifna5